L-histidine biosynthesis in Pigmentiphaga kullae

Class: Amino-acid biosynthesis. Proteins placed by automatic annotation (unreviewed entries).

Sub-pathway: L-histidine from 5-phospho-alpha-D-ribose 1-diphosphate
Step 1 of 9: ATP phosphoribosyltransferase (EC 2.4.2.17). Genes: hisG (EV675_0320, A0A4Q7NHH3)
  1-(5-phospho-beta-D-ribosyl)-ATP + diphosphate = 5-phospho-alpha-D-ribose 1-diphosphate + ATP [RHEA:18473]
Step 2 of 9: phosphoribosyl-ATP diphosphatase (EC 3.6.1.31). Genes: hisE (EV675_0313, A0A4Q7NHF6)
  1-(5-phospho-beta-D-ribosyl)-ATP + H2O = 1-(5-phospho-beta-D-ribosyl)-5'-AMP + diphosphate + H(+) [RHEA:22828]
Step 3 of 9: phosphoribosyl-AMP cyclohydrolase (EC 3.5.4.19); phosphoribosyl-ATP diphosphatase (EC 3.6.1.31). Genes: hisI (EV675_0314, A0A4V2F3J2)
  1-(5-phospho-beta-D-ribosyl)-5'-AMP + H2O = 1-(5-phospho-beta-D-ribosyl)-5-[(5-phospho-beta-D-ribosylamino)methylideneamino]imidazole-4-carboxamide [RHEA:20049]
  1-(5-phospho-beta-D-ribosyl)-ATP + H2O = 1-(5-phospho-beta-D-ribosyl)-5'-AMP + diphosphate + H(+) [RHEA:22828]
Step 4 of 9: 1-(5-phosphoribosyl)-5-[(5-phosphoribosylamino)methylideneamino]imidazole-4-carboxamide isomerase (EC 5.3.1.16). Genes: hisA (EV675_0316, A0A4Q7NHE4)
  1-(5-phospho-beta-D-ribosyl)-5-[(5-phospho-beta-D-ribosylamino)methylideneamino]imidazole-4-carboxamide = 5-[(5-phospho-1-deoxy-D-ribulos-1-ylimino)methylamino]-1-(5-phospho-beta-D-ribosyl)imidazole-4-carboxamide [RHEA:15469]
Step 5 of 9: imidazole glycerol-phosphate synthase (EC 4.3.2.10). Genes: hisF (EV675_0315, A0A4Q7NHJ5)
  5-[(5-phospho-1-deoxy-D-ribulos-1-ylimino)methylamino]-1-(5-phospho-beta-D-ribosyl)imidazole-4-carboxamide + L-glutamine = D-erythro-1-(imidazol-4-yl)glycerol 3-phosphate + 5-amino-1-(5-phospho-beta-D-ribosyl)imidazole-4-carboxamide + L-glutamate + H(+) [RHEA:24793]
Step 5 of 9: imidazole glycerol-phosphate synthase (EC 4.3.2.10); glutaminase (EC 3.5.1.2). Genes: hisH (EV675_0317, A0A4Q7NII4)
  5-[(5-phospho-1-deoxy-D-ribulos-1-ylimino)methylamino]-1-(5-phospho-beta-D-ribosyl)imidazole-4-carboxamide + L-glutamine = D-erythro-1-(imidazol-4-yl)glycerol 3-phosphate + 5-amino-1-(5-phospho-beta-D-ribosyl)imidazole-4-carboxamide + L-glutamate + H(+) [RHEA:24793]
  L-glutamine + H2O = L-glutamate + NH4(+) [RHEA:15889]
Step 6 of 9: imidazoleglycerol-phosphate dehydratase (EC 4.2.1.19). Genes: hisB (EV675_0318, A0A4Q7NH48)
  D-erythro-1-(imidazol-4-yl)glycerol 3-phosphate = 3-(imidazol-4-yl)-2-oxopropyl phosphate + H2O [RHEA:11040]
Step 7 of 9: histidinol-phosphate transaminase (EC 2.6.1.9). Genes: hisC (EV675_4996, A0A4Q7N905)
  L-histidinol phosphate + 2-oxoglutarate = 3-(imidazol-4-yl)-2-oxopropyl phosphate + L-glutamate [RHEA:23744]
Step 9 of 9: histidinol dehydrogenase (EC 1.1.1.23). Genes: hisD (EV675_0319, A0A4Q7NHS1)
  L-histidinol + 2 NAD(+) + H2O = L-histidine + 2 NADH + 3 H(+) [RHEA:20641]

Not placed at a step:
Other members. Genes: hisZ (EV675_3651, A0A4Q7NDF0)
